Organism: Halomonas beimenensis. Proteins placed by automatic annotation (unreviewed entries).

Member: glucosamine-1-phosphate N-acetyltransferase (EC 2.3.1.157); UDP-N-acetylglucosamine diphosphorylase (EC 2.7.7.23). Genes: glmU (BEI_3764, A0A291PD27)
  alpha-D-glucosamine 1-phosphate + acetyl-CoA = N-acetyl-alpha-D-glucosamine 1-phosphate + CoA + H(+) [RHEA:13725]
  N-acetyl-alpha-D-glucosamine 1-phosphate + UTP + H(+) = UDP-N-acetyl-alpha-D-glucosamine + diphosphate [RHEA:13509]
Member: UDP-3-O-(3-hydroxymyristoyl)glucosamine N-acyltransferase (EC 2.3.1.191). Genes: lpxD (BEI_3208, A0A291PBE9)
  a UDP-3-O-[(3R)-3-hydroxyacyl]-alpha-D-glucosamine + a (3R)-hydroxyacyl-[ACP] = a UDP-2-N,3-O-bis[(3R)-3-hydroxyacyl]-alpha-D-glucosamine + holo-[ACP] + H(+) [RHEA:53836]
Member: lipid-A-disaccharide synthase (EC 2.4.1.182). Genes: lpxB (BEI_3205, A0A291PBE1)
  a lipid X + a UDP-2-N,3-O-bis[(3R)-3-hydroxyacyl]-alpha-D-glucosamine = a lipid A disaccharide + UDP + H(+) [RHEA:67828]

Pathway: LPS lipid A biosynthesis (bacterial outer membrane biogenesis) in Halomonas beimenensis.
